Organism: Saccharomyces cerevisiae S288C

Components:
- COX11 (Cytochrome c oxidase assembly protein COX11, mitochondrial, UniProt P19516)
- SSS1 (Protein transport protein SSS1, UniProt P35179)
- KIC1 (Serine/threonine-protein kinase KIC1, UniProt P38692)
- PET117 (Protein PET117, mitochondrial, UniProt Q02771)

Evidence: machine learning method evidence used in automatic assertion (ECO:0008004)

Complex: Predicted complex COX11-KIC1-PET117-SSS1
Complex Portal accession: CPX-27702